Organism: Flavobacterium nackdongense. Proteins placed by automatic annotation (unreviewed entries).

Sub-pathway: N(2)-acetyl-L-ornithine from L-glutamate
Step 2 of 4: acetylglutamate kinase (EC 2.7.2.8). Genes: argB (E1750_04270, A0A4P6Y6K5)
  N-acetyl-L-glutamate + ATP = N-acetyl-L-glutamyl 5-phosphate + ADP [RHEA:14629]
Step 3 of 4: N-acetyl-gamma-glutamyl-phosphate reductase (EC 1.2.1.38). Genes: argC (E1750_04240, A0A4P6YBK9)
  N-acetyl-L-glutamate 5-semialdehyde + phosphate + NADP(+) = N-acetyl-L-glutamyl 5-phosphate + NADPH + H(+) [RHEA:21588]

Sub-pathway: carbamoyl phosphate from bicarbonate
Step 1 of 1: carbamoyl-phosphate synthase (glutamine-hydrolyzing) (EC 6.3.5.5). Genes: carA (E1750_14650, A0A4P6YGP4)
  hydrogencarbonate + L-glutamine + 2 ATP + H2O = carbamoyl phosphate + L-glutamate + 2 ADP + phosphate + 2 H(+) [RHEA:18633]
  L-glutamine + H2O = L-glutamate + NH4(+) [RHEA:15889]

Sub-pathway: L-arginine from L-ornithine and carbamoyl phosphate
Step 3 of 3: argininosuccinate lyase (EC 4.3.2.1). Genes: argH (E1750_04285, A0A4P6YBA8)
  2-(N(omega)-L-arginino)succinate = fumarate + L-arginine [RHEA:24020]

Not placed at a step:
Member: N-succinylornithine carbamoyltransferase (EC 2.1.3.11). Genes: argF' (E1750_04265, A0A4P6YCH3)
  N(2)-succinyl-L-ornithine + carbamoyl phosphate = N(2)-succinyl-L-citrulline + phosphate + H(+) [RHEA:25884]
Other members. Genes: E1750_04235 (A0A4P6YB97)

Pathway: L-arginine biosynthesis (amino-acid biosynthesis) in Flavobacterium nackdongense.
